# O-Antigen repeat unit biosynthesis - Glaesserella sp. 15-184
KEGG pathway gle00542
Organism: Glaesserella sp. 15-184 (Prokaryotes > Bacteria > other Gammaproteobacteria > Glaesserella)
The steps and any description are KEGG's general ones. This genome's genes are matched to them by orthology.
Only part of this genome's gene assignments is listed here.
Class: Metabolism > Glycan biosynthesis and metabolism

O-antigen is a repetitive glycan polymer synthesized as the most variable part in the lipopolysaccharide (LPS) biosynthesis (map00541). Structural diversity of O-antigen repeat units results from genetic diversity as summarized here for completely sequenced Escherichia coli genomes, many of which are for pathogenic strains.

## Genes
* CJD39_10755: undecaprenyl-phosphate alpha-N-acetylglucosaminyl 1-phosphate transferase [K02851; EC 2.7.8.33, 2.7.8.35]
